# Various types of N-glycan biosynthesis - Piliocolobus tephrosceles (Ugandan red Colobus)
KEGG pathway pteh00513
Organism: Piliocolobus tephrosceles (Ugandan red Colobus) (Eukaryotes > Animals > Mammals > Primates)
Projected from a reference pathway through KEGG orthologs, so not all of it need apply to this organism.
Class: Metabolism > Glycan biosynthesis and metabolism

## Reactions
  (Glc)3 (GlcNAc)2 (Man)9 (PP-Dol)1 + Protein asparagine => Dolichyl diphosphate + (Glc)3 (GlcNAc)2 (Man)9 (Asn)1. Protein asparagine + G00008 <=> Dolichyl diphosphate + G00009 (R05976, EC 2.4.99.18). Catalysed by dolichyl-diphosphooligosaccharide---protein glycosyltransferase subunit 4: 111543529, OST4 (111554398); dolichyl-diphosphooligosaccharide---protein glycosyltransferase: STT3B (111526538), STT3A (111540297); dolichyl-diphosphooligosaccharide---protein glycosyltransferase subunit 1 (ribophorin I): RPN1 (111544912); dolichyl-diphosphooligosaccharide---protein glycosyltransferase subunit 2 (ribophorin II): RPN2 (111553303); dolichyl-diphosphooligosaccharide---protein glycosyltransferase subunit DAD1/OST2: DAD1 (111554711); dolichyl-diphosphooligosaccharide---protein glycosyltransferase subunit DDOST/WBP1: DDOST (111547733); dolichyl-diphosphooligosaccharide---protein glycosyltransferase subunit MAGT1/TUSC3: MAGT1 (111536055), TUSC3 (111547404); oligosaccharyltransferase complex subunit OSTC: OSTC (111547883); transmembrane protein 258: TMEM258 (111524321); dolichyl-diphosphooligosaccharide--protein glycosyltransferase subunit KCP2: KRTCAP2 (111543752).
  (GlcNAc)2 (Man)9 (Asn)1 => (GlcNAc)2 (Man)8 (Asn)1. H2O + G00011 <=> D-Mannose + G10694 (R06722, EC 3.2.1.209). Catalysed by endoplasmic reticulum Man9GlcNAc2 1,2-alpha-mannosidase: MAN1B1 (111553018).
  (GlcNAc)2 (Man)8 (Asn)1 => (GlcNAc)2 (Man)5 (Asn)1. G10694 + 3 H2O <=> G00012 + 3 D-Mannose (R12479, EC 3.2.1.113). Catalysed by mannosyl-oligosaccharide alpha-1,2-mannosidase: MAN1A1 (111547282), MAN1C1 (111547665), MAN1A2 (111549644).
  (GlcNAc)2 (Man)5 (Asn)1 => (GlcNAc)3 (Man)5 (Asn)1. UDP-N-acetyl-D-glucosamine + G00012 <=> UDP + G00013 (R05983, EC 2.4.1.101). Catalysed by alpha-1,3-mannosyl-glycoprotein beta-1,2-N-acetylglucosaminyltransferase: MGAT1 (111527324).
  (GlcNAc)3 (Man)5 (Asn)1 => (GlcNAc)3 (Man)3 (Asn)1. G00013 + 2 H2O <=> G00014 + 2 alpha-D-Mannose (R05984, EC 3.2.1.114). Catalysed by alpha-mannosidase II: MAN2A2 (111528634), MAN2A1 (111542679).
  (GlcNAc)3 (Man)3 (Asn)1 => (GlcNAc)4 (Man)3 (Asn)1. UDP-N-acetyl-D-glucosamine + G00014 <=> UDP + G00015 (R05985, EC 2.4.1.143). Catalysed by alpha-1,6-mannosyl-glycoprotein beta-1,2-N-acetylglucosaminyltransferase: MGAT2 (111549512).
  (GlcNAc)4 (Man)3 (Asn)1 => Core fucose. GDP-L-fucose + G00015 <=> GDP + Core fucose (R05988, EC 2.4.1.68). Catalysed by glycoprotein 6-alpha-L-fucosyltransferase: FUT8 (111556005).
  Core fucose => (Gal)2 (GlcNAc)4 (LFuc)1 (Man)3 (Asn)1. 2 UDP-D-galactose + Core fucose <=> 2 UDP + G00017 (R05989, EC 2.4.1.38). Catalysed by beta-1,4-galactosyltransferase 1: B4GALT1 (111529202); beta-1,4-galactosyltransferase 2: B4GALT2 (111548740); beta-1,4-galactosyltransferase 3: B4GALT3 (111543897).
  (GlcNAc)3 (Man)3 (Asn)1 => (GlcNAc)3 (LFuc)1 (Man)3 (Asn)1. GDP-L-fucose + G00014 <=> GDP + G10770 (R09319, EC 2.4.1.68). Catalysed by glycoprotein 6-alpha-L-fucosyltransferase: FUT8.
  (Gal)1 (GlcNAc)3 (LFuc)1 (Man)3 (Asn)1 => (Gal)1 (GlcNAc)2 (LFuc)1 (Man)3 (Asn)1. G13057 + H2O <=> N-Acetyl-D-glucosamine + G13058 (R09323, EC 3.2.1.52). Catalysed by hexosaminidase: HEXD (111527669).
  UDP-N-acetyl-D-glucosamine + N-Acetyl-D-glucosaminyldiphosphodolichol <=> UDP + N,N'-Chitobiosyldiphosphodolichol (R05970, EC 2.4.1.141). Catalysed by beta-1,4-N-acetylglucosaminyltransferase: ALG13 (111536637); beta-1,4-N-acetylglucosaminyltransferase: ALG14 (111555130).
  GDP-D-mannose + N,N'-Chitobiosyldiphosphodolichol <=> GDP + G00003 (R05972, EC 2.4.1.142). Catalysed by beta-1,4-mannosyltransferase: ALG1 (111551656).
  GDP-D-mannose + G00003 <=> GDP + G00004 (R05973, EC 2.4.1.132). Catalysed by alpha-1,3/alpha-1,6-mannosyltransferase: ALG2 (111536438).
  UDP-N-acetyl-D-glucosamine + G00015 <=> UDP + G00020 (R05987, EC 2.4.1.145). Catalysed by alpha-1,3-mannosylglycoprotein beta-1,4-N-acetylglucosaminyltransferase A/B: MGAT4B (111527421), MGAT4A (111542203), MGAT4D (111551934).
  G00005 + GDP-D-mannose <=> G10526 + GDP (R06127, EC 2.4.1.131). Catalysed by alpha-1,2-mannosyltransferase: ALG11 (111523008).
  G10526 + GDP-D-mannose <=> G00006 + GDP (R06128, EC 2.4.1.131). Catalysed by alpha-1,2-mannosyltransferase: ALG11.
  GDP-D-mannose + G00004 <=> GDP + G00005 (R06238, EC 2.4.1.257). Catalysed by alpha-1,3/alpha-1,6-mannosyltransferase: ALG2.
  Dolichyl phosphate D-mannose + G00006 <=> Dolichyl phosphate + G10595 (R06258, EC 2.4.1.258). Catalysed by alpha-1,3-mannosyltransferase: ALG3 (111523163).
  Dolichyl phosphate D-mannose + G10596 <=> Dolichyl phosphate + G10597 (R06260, EC 2.4.1.260). Catalysed by alpha-1,6-mannosyltransferase: ALG12 (111549098).
  Dolichyl phosphate D-mannose + G10597 <=> Dolichyl phosphate + G00007 (R06261, EC 2.4.1.261). Catalysed by alpha-1,2-mannosyltransferase: ALG9 (111540124).

## Interactions and regulation (reference wiring, genes placed by orthology)
  MAN1B1 is linked to MAN1A1/MAN1C1/MAN1A2 (relation type not given).
  MAN1A1/MAN1C1/MAN1A2 is linked to MGAT1 (relation type not given).
  MGAT1 is linked to MAN2A2/MAN2A1 (relation type not given).
  MAN2A2/MAN2A1 is linked to MGAT2 (relation type not given).

## Other genes on the map
  ST3GAL3 (111548733): CMP-N-acetylneuraminate-beta-1,4-galactoside alpha-2,3-sialyltransferase isoform X1 [K00781; EC 2.4.3.6]
  B4GALNT3 (111520323): beta-1,4-N-acetylgalactosaminyltransferase 3 [K09656; EC 2.4.1.244]
  B4GALNT4 (111520629): N-acetyl-beta-glucosaminyl-glycoprotein 4-beta-N-acetylgalactosaminyltransferase 1 [K09657; EC 2.4.1.244]
  CHST8 (111553932): carbohydrate 4-sulfotransferase 8 [K09672; EC 2.8.2.-]
  CHST9 (111539750): carbohydrate 4-sulfotransferase 9 [K09673; EC 2.8.2.-]
  HEXB (111539930): beta-hexosaminidase subunit beta [K12373; EC 3.2.1.52]
  HEXA (111548308): beta-hexosaminidase subunit alpha [K12373; EC 3.2.1.52]
  111522678: alpha-1,3-mannosyl-glycoprotein 4-beta-N-acetylglucosaminyltransferase C-like [K13748; EC 2.4.1.201, 2.4.1.145]
  MGAT4C (111537602): alpha-1,3-mannosyl-glycoprotein 4-beta-N-acetylglucosaminyltransferase C isoform X1 [K13748; EC 2.4.1.201, 2.4.1.145]

## Modules complete in this genome
  N-glycosylation by oligosaccharyltransferase (M00072)
